Organism: Nitrosomonas communis. Proteins placed by automatic annotation (unreviewed entries).

Sub-pathway: CoA from (R)-pantothenate
Step 1 of 5: pantothenate kinase (EC 2.7.1.33). Genes: coaX (AAW31_05710, A0A0F7KAS7), coaX (SAMN05421863_101022, A0A1I4MHK2)
  (R)-pantothenate + ATP = (R)-4'-phosphopantothenate + ADP + H(+) [RHEA:16373]
Step 3 of 5: phosphopantothenoylcysteine decarboxylase (EC 4.1.1.36); phosphopantothenate--cysteine ligase (CTP) (EC 6.3.2.5). Genes: coaBC (AAW31_16000, A0A0F7KET8), coaBC (SAMN05421863_104026, A0A1I4SFT5)
  N-[(R)-4-phosphopantothenoyl]-L-cysteine + H(+) = (R)-4'-phosphopantetheine + CO2 [RHEA:16793]
  (R)-4'-phosphopantothenate + L-cysteine + CTP = N-[(R)-4-phosphopantothenoyl]-L-cysteine + CMP + diphosphate + H(+) [RHEA:19397]
Step 4 of 5: pantetheine-phosphate adenylyltransferase (EC 2.7.7.3). Genes: coaD (AAW31_08110, A0A0F7KE52), coaD (SAMN05421863_100510, A0A1I4KUN2)
  (R)-4'-phosphopantetheine + ATP + H(+) = 3'-dephospho-CoA + diphosphate [RHEA:19801]
Step 5 of 5: dephospho-CoA kinase (EC 2.7.1.24). Genes: coaE (AAW31_09145, A0A0F7KEN8), coaE (SAMN05421863_100164, A0A1I4IU33)
  3'-dephospho-CoA + ATP = ADP + CoA + H(+) [RHEA:18245]

Pathway: coenzyme A biosynthesis (cofactor biosynthesis) in Nitrosomonas communis.
